Ribosome 50S subunit in Kinneretia DAIF2

Genome GCF_015624425.1 (Betaproteobacteria); 33 of 33 orthologous groups present.

- RplA, Ribosomal protein L1 (COG0081): G8A07_RS03865 (WP_195795795.1, 235 aa)
- RplB, Ribosomal protein L2 (COG0090): G8A07_RS03935 (WP_195795805.1, 274 aa)
- RplC, Ribosomal protein L3 (COG0087): G8A07_RS03920 (WP_195795802.1, 223 aa)
- RplD, Ribosomal protein L4 (COG0088): G8A07_RS03925 (WP_195795803.1, 206 aa)
- RplE, Ribosomal protein L5 (COG0094): G8A07_RS03985 (WP_195795814.1, 179 aa)
- RplF, Ribosomal protein L6P/L9E (COG0097): G8A07_RS04000 (WP_195795817.1, 177 aa)
- RplI, Ribosomal protein L9 (COG0359): G8A07_RS19380 (WP_195793626.1, 150 aa)
- RplJ, Ribosomal protein L10 (COG0244): G8A07_RS03870 (WP_195795796.1, 177 aa)
- RplK, Ribosomal protein L11 (COG0080): G8A07_RS03860 (WP_195795794.1, 143 aa)
- RplL, Ribosomal protein L7/L12 (COG0222): G8A07_RS03875 (WP_195795797.1, 126 aa)
- RplM, Ribosomal protein L13 (COG0102): G8A07_RS05840 (WP_195796143.1, 142 aa)
- RplN, Ribosomal protein L14 (COG0093): G8A07_RS03975 (WP_088484485.1, 122 aa)
- RplO, Ribosomal protein L15 (COG0200): G8A07_RS04020 (WP_195795821.1, 143 aa)
- RplP, Ribosomal protein L16/L10AE (COG0197): G8A07_RS03955 (WP_195795809.1, 138 aa)
- RplQ, Ribosomal protein L17 (COG0203): G8A07_RS04060 (WP_195795826.1, 130 aa)
- RplR, Ribosomal protein L18 (COG0256): G8A07_RS04005 (WP_195795818.1, 121 aa)
- RplS, Ribosomal protein L19 (COG0335): G8A07_RS17575 (WP_195793304.1, 117 aa)
- RplT, Ribosomal protein L20 (COG0292): G8A07_RS19975 (WP_195793728.1, 118 aa)
- RplU, Ribosomal protein L21 (COG0261): G8A07_RS06225 (WP_195797624.1, 103 aa)
- RplV, Ribosomal protein L22 (COG0091): G8A07_RS03945 (WP_195795807.1, 109 aa)
- RplW, Ribosomal protein L23 (COG0089): G8A07_RS03930 (WP_195795804.1, 104 aa)
- RplX, Ribosomal protein L24 (COG0198): G8A07_RS03980 (WP_195795813.1, 105 aa)
- RplY, Ribosomal protein L25 (general stress protein Ctc) (COG1825): G8A07_RS22545 (WP_195794181.1, 206 aa)
- RpmA, Ribosomal protein L27 (COG0211): G8A07_RS06230 (WP_195796206.1, 85 aa)
- RpmB, Ribosomal protein L28 (COG0227): G8A07_RS11140 (WP_133602947.1, 77 aa)
- RpmC, Ribosomal protein L29 (COG0255): G8A07_RS03960 (WP_195795810.1, 66 aa)
- RpmD, Ribosomal protein L30/L7E (COG1841): G8A07_RS04015 (WP_195795820.1, 60 aa)
- RpmE, Ribosomal protein L31 (COG0254): G8A07_RS16955 (WP_195793198.1, 83 aa)
- RpmF, Ribosomal protein L32 (COG0333): G8A07_RS07275 (WP_133604370.1, 60 aa)
- RpmG, Ribosomal protein L33 (COG0267): G8A07_RS11135 (WP_195797061.1, 56 aa)
- RpmH, Ribosomal protein L34 (COG0230): G8A07_RS27680 (WP_047486751.1, 44 aa)
- RpmI, Ribosomal protein L35 (COG0291): G8A07_RS19980 (WP_092946465.1, 67 aa)
- RpmJ, Ribosomal protein L36 (COG0257): G8A07_RS04035 (WP_077036445.1, 37 aa)
